Pathway: DNA replication - Geobacillus sp. Y412MC52
KEGG pathway gya03030
Organism: Geobacillus sp. Y412MC52 (Prokaryotes > Bacteria > Bacilli > Geobacillus)
Derived from the reference map by orthology, which does not show that the pathway is active here.
Class: Genetic Information Processing > Replication and repair

Genes
  GYMC52_1378: Exonuclease RNase T and DNA polymerase III [K02342; EC 2.7.7.7]
  GYMC52_2779: DNA polymerase III, alpha subunit [K02337; EC 2.7.7.7]
  GYMC52_1165: DNA polymerase III, alpha subunit [K03763; EC 2.7.7.7]
  GYMC52_0017: DNA polymerase III, subunits gamma and tau [K02343; EC 2.7.7.7]
  GYMC52_0025: DNA polymerase III, delta prime subunit [K02341; EC 2.7.7.7]
  GYMC52_2547: DNA polymerase III, delta subunit [K02340; EC 2.7.7.7]
  GYMC52_0002: DNA polymerase III, beta subunit [K02338; EC 2.7.7.7]
  GYMC52_3574: replicative DNA helicase [K02314; EC 5.6.2.3]
  GYMC52_2517: DNA primase [K02316; EC 2.7.7.101]
  GYMC52_3319: single-strand binding protein [K03111]
  GYMC52_3579: single-strand binding protein [K03111]
  GYMC52_1268: ribonuclease H [K03469; EC 3.1.26.4]
  GYMC52_1112: Ribonuclease H [K03470; EC 3.1.26.4]
  GYMC52_2732: ribonuclease HIII [K03471; EC 3.1.26.4]
  GYMC52_2765: DNA polymerase I [K02335; EC 2.7.7.7]
  GYMC52_0269: DNA ligase, NAD-dependent [K01972; EC 6.5.1.2]
